Organism: Bacillus pumilus SAFR-032. Proteins placed by automatic annotation (unreviewed entries).

Sub-pathway: AMP from IMP
Step 2 of 2: adenylosuccinate lyase (EC 4.3.2.2). Genes: BPUM_0598 (A8FAM3)
  N(6)-(1,2-dicarboxyethyl)-AMP = fumarate + AMP [RHEA:16853]
  (2S)-2-[5-amino-1-(5-phospho-beta-D-ribosyl)imidazole-4-carboxamido]succinate = 5-amino-1-(5-phospho-beta-D-ribosyl)imidazole-4-carboxamide + fumarate [RHEA:23920]

Pathway: AMP biosynthesis via de novo pathway (purine metabolism) in Bacillus pumilus SAFR-032.
